Organism: Novipirellula aureliae. Proteins placed by automatic annotation (unreviewed entries).

Member: dTDP-4-dehydrorhamnose 3,5-epimerase (EC 5.1.3.13). Genes: rfbC (Q31b_18770, A0A5C6E9D4)
  dTDP-4-dehydro-6-deoxy-alpha-D-glucose = dTDP-4-dehydro-beta-L-rhamnose [RHEA:16969]

Pathway: dTDP-L-rhamnose biosynthesis (carbohydrate biosynthesis) in Novipirellula aureliae.
